Fatty acid biosynthesis - Flagellatimonas centrodinii
KEGG pathway fce00061
Organism: Flagellatimonas centrodinii (Prokaryotes > Bacteria > other Gammaproteobacteria > Flagellatimonas)
The steps and any description are KEGG's general ones. This genome's genes are matched to them by orthology.
Class: Metabolism > Lipid metabolism

## Fatty acid biosynthesis, elongation (module M00083, complete in this genome)
1) Acetyl-[acyl-carrier protein] + Malonyl-[acyl-carrier protein] => Acetoacetyl-[acp]. Acetyl-[acyl-carrier protein] + Malonyl-[acyl-carrier protein] <=> Acetoacetyl-[acp] + CO2 + Acyl-carrier protein (R04355, EC 2.3.1.179). Catalysed by 3-oxoacyl-[acyl-carrier-protein] synthase II: fabF (JN531_014260).
2) Acetoacetyl-[acp] <=> (3R)-3-Hydroxybutanoyl-[acyl-carrier protein]. (3R)-3-Hydroxybutanoyl-[acyl-carrier protein] + NADP+ <=> Acetoacetyl-[acp] + NADPH + H+ (R04533, EC 1.1.1.100). Catalysed by 3-oxoacyl-[acyl-carrier protein] reductase: JN531_005390, fabG (JN531_014250), JN531_014305.
3) (3R)-3-Hydroxybutanoyl-[acyl-carrier protein] <=> But-2-enoyl-[acyl-carrier protein]. (3R)-3-Hydroxybutanoyl-[acyl-carrier protein] <=> But-2-enoyl-[acyl-carrier protein] + H2O (R04428, EC 4.2.1.59). Catalysed by 3-hydroxyacyl-[acyl-carrier-protein] dehydratase: fabZ (JN531_013580).
4) But-2-enoyl-[acyl-carrier protein] <=> Butyryl-[acp]. Butyryl-[acp] + NAD+ <=> But-2-enoyl-[acyl-carrier protein] + NADH + H+ (R04429, EC 1.3.1.9). Catalysed by enoyl-[acyl-carrier protein] reductase I: JN531_001280. Alternatively: Butyryl-[acp] + NADP+ <=> But-2-enoyl-[acyl-carrier protein] + NADPH + H+ (R04430, EC 1.3.1.10). Catalysed by enoyl-[acyl-carrier protein] reductase I: JN531_001280.
5) Butyryl-[acp] + Malonyl-[acyl-carrier protein] => 3-Oxohexanoyl-[acp]. Butyryl-[acp] + Malonyl-[acyl-carrier protein] <=> 3-Oxohexanoyl-[acp] + CO2 + Acyl-carrier protein (R04952, EC 2.3.1.179). Catalysed by 3-oxoacyl-[acyl-carrier-protein] synthase II: fabF.
6) 3-Oxohexanoyl-[acp] <=> (3R)-3-Hydroxyhexanoyl-[acyl-carrier protein]. (3R)-3-Hydroxyhexanoyl-[acyl-carrier protein] + NADP+ <=> 3-Oxohexanoyl-[acp] + NADPH + H+ (R04953, EC 1.1.1.100). Catalysed by 3-oxoacyl-[acyl-carrier protein] reductase: JN531_005390, fabG, JN531_014305.
7) (3R)-3-Hydroxyhexanoyl-[acyl-carrier protein] <=> trans-Hex-2-enoyl-[acp]. (3R)-3-Hydroxyhexanoyl-[acyl-carrier protein] <=> trans-Hex-2-enoyl-[acp] + H2O (R04954, EC 4.2.1.59). Catalysed by 3-hydroxyacyl-[acyl-carrier-protein] dehydratase: fabZ.
8) trans-Hex-2-enoyl-[acp] <=> Hexanoyl-[acp]. Hexanoyl-[acp] + NAD+ <=> trans-Hex-2-enoyl-[acp] + NADH + H+ (R04955, EC 1.3.1.9). Catalysed by enoyl-[acyl-carrier protein] reductase I: JN531_001280. Alternatively: Hexanoyl-[acp] + NADP+ <=> trans-Hex-2-enoyl-[acp] + NADPH + H+ (R04956, EC 1.3.1.10). Catalysed by enoyl-[acyl-carrier protein] reductase I: JN531_001280.
9) Hexanoyl-[acp] + Malonyl-[acyl-carrier protein] => 3-Oxooctanoyl-[acp]. Hexanoyl-[acp] + Malonyl-[acyl-carrier protein] <=> 3-Oxooctanoyl-[acp] + CO2 + Acyl-carrier protein (R04957, EC 2.3.1.179). Catalysed by 3-oxoacyl-[acyl-carrier-protein] synthase II: fabF.
10) 3-Oxooctanoyl-[acp] <=> (3R)-3-Hydroxyoctanoyl-[acyl-carrier protein]. (3R)-3-Hydroxyoctanoyl-[acyl-carrier protein] + NADP+ <=> 3-Oxooctanoyl-[acp] + NADPH + H+ (R04536, EC 1.1.1.100). Catalysed by 3-oxoacyl-[acyl-carrier protein] reductase: JN531_005390, fabG, JN531_014305.
11) (3R)-3-Hydroxyoctanoyl-[acyl-carrier protein] <=> trans-Oct-2-enoyl-[acp]. (3R)-3-Hydroxyoctanoyl-[acyl-carrier protein] <=> trans-Oct-2-enoyl-[acp] + H2O (R04537, EC 4.2.1.59). Catalysed by 3-hydroxyacyl-[acyl-carrier-protein] dehydratase: fabZ.
12) trans-Oct-2-enoyl-[acp] <=> Octanoyl-[acp]. Octanoyl-[acp] + NAD+ <=> trans-Oct-2-enoyl-[acp] + NADH + H+ (R04958, EC 1.3.1.9). Catalysed by enoyl-[acyl-carrier protein] reductase I: JN531_001280. Alternatively: Octanoyl-[acp] + NADP+ <=> trans-Oct-2-enoyl-[acp] + NADPH + H+ (R04959, EC 1.3.1.10). Catalysed by enoyl-[acyl-carrier protein] reductase I: JN531_001280.
13) Octanoyl-[acp] + Malonyl-[acyl-carrier protein] => 3-Oxodecanoyl-[acp]. Octanoyl-[acp] + Malonyl-[acyl-carrier protein] <=> 3-Oxodecanoyl-[acp] + CO2 + Acyl-carrier protein (R04960, EC 2.3.1.179). Catalysed by 3-oxoacyl-[acyl-carrier-protein] synthase II: fabF.
14) 3-Oxodecanoyl-[acp] <=> (3R)-3-Hydroxydecanoyl-[acyl-carrier protein]. (3R)-3-Hydroxydecanoyl-[acyl-carrier protein] + NADP+ <=> 3-Oxodecanoyl-[acp] + NADPH (R04534, EC 1.1.1.100). Catalysed by 3-oxoacyl-[acyl-carrier protein] reductase: JN531_005390, fabG, JN531_014305.
15) (3R)-3-Hydroxydecanoyl-[acyl-carrier protein] <=> trans-Dec-2-enoyl-[acp]. (3R)-3-Hydroxydecanoyl-[acyl-carrier protein] <=> trans-Dec-2-enoyl-[acp] + H2O (R04535, EC 4.2.1.59). Catalysed by 3-hydroxyacyl-[acyl-carrier-protein] dehydratase: fabZ.
16) trans-Dec-2-enoyl-[acp] <=> Decanoyl-[acp]. Decanoyl-[acp] + NAD+ <=> trans-Dec-2-enoyl-[acp] + NADH + H+ (R04961, EC 1.3.1.9). Catalysed by enoyl-[acyl-carrier protein] reductase I: JN531_001280. Alternatively: Decanoyl-[acp] + NADP+ <=> trans-Dec-2-enoyl-[acp] + NADPH + H+ (R04962, EC 1.3.1.10). Catalysed by enoyl-[acyl-carrier protein] reductase I: JN531_001280.
17) Decanoyl-[acp] + Malonyl-[acyl-carrier protein] => 3-Oxododecanoyl-[acp]. Decanoyl-[acp] + Malonyl-[acyl-carrier protein] <=> 3-Oxododecanoyl-[acp] + CO2 + Acyl-carrier protein (R04963, EC 2.3.1.179). Catalysed by 3-oxoacyl-[acyl-carrier-protein] synthase II: fabF.
18) 3-Oxododecanoyl-[acp] <=> (3R)-3-Hydroxydodecanoyl-[acyl-carrier protein]. (3R)-3-Hydroxydodecanoyl-[acyl-carrier protein] + NADP+ <=> 3-Oxododecanoyl-[acp] + NADPH + H+ (R04964, EC 1.1.1.100). Catalysed by 3-oxoacyl-[acyl-carrier protein] reductase: JN531_005390, fabG, JN531_014305.
19) (3R)-3-Hydroxydodecanoyl-[acyl-carrier protein] <=> trans-Dodec-2-enoyl-[acp]. (3R)-3-Hydroxydodecanoyl-[acyl-carrier protein] <=> trans-Dodec-2-enoyl-[acp] + H2O (R04965, EC 4.2.1.59). Catalysed by 3-hydroxyacyl-[acyl-carrier-protein] dehydratase: fabZ.
20) trans-Dodec-2-enoyl-[acp] <=> Dodecanoyl-[acyl-carrier protein]. Dodecanoyl-[acyl-carrier protein] + NAD+ <=> trans-Dodec-2-enoyl-[acp] + NADH + H+ (R04724, EC 1.3.1.9). Catalysed by enoyl-[acyl-carrier protein] reductase I: JN531_001280. Alternatively: Dodecanoyl-[acyl-carrier protein] + NADP+ <=> trans-Dodec-2-enoyl-[acp] + NADPH + H+ (R04725, EC 1.3.1.10). Catalysed by enoyl-[acyl-carrier protein] reductase I: JN531_001280.
21) Dodecanoyl-[acyl-carrier protein] + Malonyl-[acyl-carrier protein] => 3-Oxotetradecanoyl-[acp]. Dodecanoyl-[acyl-carrier protein] + Malonyl-[acyl-carrier protein] <=> 3-Oxotetradecanoyl-[acp] + CO2 + Acyl-carrier protein (R04726, EC 2.3.1.179). Catalysed by 3-oxoacyl-[acyl-carrier-protein] synthase II: fabF.
22) 3-Oxotetradecanoyl-[acp] <=> (3R)-3-Hydroxytetradecanoyl-[acyl-carrier protein]. (3R)-3-Hydroxytetradecanoyl-[acyl-carrier protein] + NADP+ <=> 3-Oxotetradecanoyl-[acp] + NADPH + H+ (R04566, EC 1.1.1.100). Catalysed by 3-oxoacyl-[acyl-carrier protein] reductase: JN531_005390, fabG, JN531_014305.
23) (3R)-3-Hydroxytetradecanoyl-[acyl-carrier protein] <=> trans-Tetradec-2-enoyl-[acp]. (3R)-3-Hydroxytetradecanoyl-[acyl-carrier protein] <=> trans-Tetradec-2-enoyl-[acp] + H2O (R04568, EC 4.2.1.59). Catalysed by 3-hydroxyacyl-[acyl-carrier-protein] dehydratase: fabZ.
24) trans-Tetradec-2-enoyl-[acp] <=> Tetradecanoyl-[acp]. Tetradecanoyl-[acp] + NAD+ <=> trans-Tetradec-2-enoyl-[acp] + NADH + H+ (R04966, EC 1.3.1.9). Catalysed by enoyl-[acyl-carrier protein] reductase I: JN531_001280. Alternatively: Tetradecanoyl-[acp] + NADP+ <=> trans-Tetradec-2-enoyl-[acp] + NADPH + H+ (R04967, EC 1.3.1.10). Catalysed by enoyl-[acyl-carrier protein] reductase I: JN531_001280.
25) Tetradecanoyl-[acp] + Malonyl-[acyl-carrier protein] => 3-Oxohexadecanoyl-[acp]. Tetradecanoyl-[acp] + Malonyl-[acyl-carrier protein] <=> 3-Oxohexadecanoyl-[acp] + CO2 + Acyl-carrier protein (R04968, EC 2.3.1.179). Catalysed by 3-oxoacyl-[acyl-carrier-protein] synthase II: fabF.
26) 3-Oxohexadecanoyl-[acp] <=> (3R)-3-Hydroxypalmitoyl-[acyl-carrier protein]. (3R)-3-Hydroxypalmitoyl-[acyl-carrier protein] + NADP+ <=> 3-Oxohexadecanoyl-[acp] + NADPH + H+ (R04543, EC 1.1.1.100). Catalysed by 3-oxoacyl-[acyl-carrier protein] reductase: JN531_005390, fabG, JN531_014305.
27) (3R)-3-Hydroxypalmitoyl-[acyl-carrier protein] <=> trans-Hexadec-2-enoyl-[acp]. (3R)-3-Hydroxypalmitoyl-[acyl-carrier protein] <=> trans-Hexadec-2-enoyl-[acp] + H2O (R04544, EC 4.2.1.59). Catalysed by 3-hydroxyacyl-[acyl-carrier-protein] dehydratase: fabZ.
28) trans-Hexadec-2-enoyl-[acp] <=> Hexadecanoyl-[acp]. Hexadecanoyl-[acp] + NAD+ <=> trans-Hexadec-2-enoyl-[acp] + NADH + H+ (R04969, EC 1.3.1.9). Catalysed by enoyl-[acyl-carrier protein] reductase I: JN531_001280. Alternatively: Hexadecanoyl-[acp] + NADP+ <=> trans-Hexadec-2-enoyl-[acp] + NADPH + H+ (R04970, EC 1.3.1.10). Catalysed by enoyl-[acyl-carrier protein] reductase I: JN531_001280.

## Fatty acid biosynthesis, initiation (module M00082, complete in this genome)
1) Acetyl-CoA <=> Malonyl-CoA. ATP + Acetyl-CoA + HCO3- <=> ADP + Orthophosphate + Malonyl-CoA (R00742, EC 6.4.1.2). Catalysed by acetyl-CoA carboxylase, biotin carboxylase subunit: accC (JN531_010950); acetyl-CoA carboxylase carboxyl transferase subunit alpha: JN531_013605; acetyl-CoA carboxylase carboxyl transferase subunit beta: accD (JN531_014860); acetyl-CoA carboxylase biotin carboxyl carrier protein: accB (JN531_010955); acetyl-CoA/propionyl-CoA/long-chain acyl-CoA carboxylase, biotin carboxylase, biotin carboxyl carrier protein: JN531_004200.
2) Malonyl-CoA => Malonyl-[acyl-carrier protein]. Malonyl-CoA + Acyl-carrier protein <=> CoA + Malonyl-[acyl-carrier protein] (R01626, EC 2.3.1.39). Catalysed by [acyl-carrier-protein] S-malonyltransferase: fabD (JN531_014245).
3) From the substrate of step 1: Acetyl-CoA => Acetyl-[acyl-carrier protein]. Reaction R01624. No gene is listed for this step.
4) Acetyl-[acyl-carrier protein] + Malonyl-[acyl-carrier protein] => Acetoacetyl-[acp]. Reaction R04355 (fabF), as in step 1 of module M00083.
- Alternative to steps 3-4: Acetyl-CoA + Malonyl-[acyl-carrier protein] => Acetoacetyl-[acp]. Acetyl-CoA + Malonyl-[acyl-carrier protein] <=> Acetoacetyl-[acp] + CoA + CO2 (R10707, EC 2.3.1.180). Catalysed by 3-oxoacyl-[acyl-carrier-protein] synthase III: JN531_008715.

## Further reactions
- Hexadecanoic acid => Palmitoyl-CoA. ATP + Hexadecanoic acid + CoA <=> AMP + Palmitoyl-CoA + Diphosphate (R01280, EC 6.2.1.3). Catalysed by long-chain-fatty-acid---CoA ligase: JN531_005010, JN531_010280, JN531_011755.
- Acyl-[acyl-carrier protein] + Malonyl-[acyl-carrier protein] => 3-Oxoacyl-[acyl-carrier protein]. Acyl-[acyl-carrier protein] + Malonyl-[acyl-carrier protein] <=> 3-Oxoacyl-[acyl-carrier protein] + CO2 + Acyl-carrier protein (R02768, EC 2.3.1.179). Catalysed by 3-oxoacyl-[acyl-carrier-protein] synthase II: fabF.
- 3-Oxoacyl-[acyl-carrier protein] <=> (3R)-3-Hydroxyacyl-[acyl-carrier protein]. (3R)-3-Hydroxyacyl-[acyl-carrier protein] + NADP+ <=> 3-Oxoacyl-[acyl-carrier protein] + NADPH + H+ (R02767, EC 1.1.1.100). Catalysed by 3-oxoacyl-[acyl-carrier protein] reductase: JN531_005390, fabG, JN531_014305.
- (3R)-3-Hydroxyacyl-[acyl-carrier protein] <=> trans-2,3-Dehydroacyl-[acyl-carrier protein]. (3R)-3-Hydroxyacyl-[acyl-carrier protein] <=> trans-2,3-Dehydroacyl-[acyl-carrier protein] + H2O (R10208, EC 4.2.1.59). Catalysed by 3-hydroxyacyl-[acyl-carrier-protein] dehydratase: fabZ.
- trans-2,3-Dehydroacyl-[acyl-carrier protein] <=> Acyl-[acyl-carrier protein]. Acyl-[acyl-carrier protein] + NAD+ <=> trans-2,3-Dehydroacyl-[acyl-carrier protein] + NADH + H+ (R01403, EC 1.3.1.9). Catalysed by enoyl-[acyl-carrier protein] reductase I: JN531_001280.
- trans-2,3-Dehydroacyl-[acyl-carrier protein] <=> Acyl-[acyl-carrier protein]. Acyl-[acyl-carrier protein] + NADP+ <=> trans-2,3-Dehydroacyl-[acyl-carrier protein] + NADPH + H+ (R01404, EC 1.3.1.10). Catalysed by enoyl-[acyl-carrier protein] reductase I: JN531_001280.
- Hexadecanoyl-[acp] + Malonyl-[acyl-carrier protein] => 3-Oxostearoyl-[acp]. Hexadecanoyl-[acp] + Malonyl-[acyl-carrier protein] <=> 3-Oxostearoyl-[acp] + Acyl-carrier protein + CO2 (R07762, EC 2.3.1.179). Catalysed by 3-oxoacyl-[acyl-carrier-protein] synthase II: fabF.
- 3-Oxostearoyl-[acp] <=> (3R)-3-Hydroxyoctadecanoyl-[acyl-carrier protein]. 3-Oxostearoyl-[acp] + NADPH + H+ <=> (3R)-3-Hydroxyoctadecanoyl-[acyl-carrier protein] + NADP+ (R07763, EC 1.1.1.100). Catalysed by 3-oxoacyl-[acyl-carrier protein] reductase: JN531_005390, fabG, JN531_014305.
- (3R)-3-Hydroxyoctadecanoyl-[acyl-carrier protein] <=> (2E)-Octadecenoyl-[acp]. (3R)-3-Hydroxyoctadecanoyl-[acyl-carrier protein] <=> (2E)-Octadecenoyl-[acp] + H2O (R07764, EC 2.3.1.-, 4.2.1.-). Catalysed by 3-hydroxyacyl-[acyl-carrier-protein] dehydratase: fabZ.
- (2E)-Octadecenoyl-[acp] <=> Octadecanoyl-[acyl-carrier protein]. (2E)-Octadecenoyl-[acp] + NADH + H+ <=> Octadecanoyl-[acyl-carrier protein] + NAD+ (R07765, EC 1.3.1.9). Catalysed by enoyl-[acyl-carrier protein] reductase I: JN531_001280.
- Octadecanoyl-[acyl-carrier protein] => Oleoyl-[acyl-carrier protein]. Octadecanoyl-[acyl-carrier protein] + 2 Reduced ferredoxin + Oxygen + 2 H+ <=> Oleoyl-[acyl-carrier protein] + 2 Oxidized ferredoxin + 2 H2O (R03370, EC 1.14.19.2). Catalysed by acyl-[acyl-carrier protein] desaturase: JN531_007885.
- Hexadecanoyl-[acp] => Hexadecenoyl-[acyl-carrier protein]. Hexadecanoyl-[acp] + 2 Reduced ferredoxin + Oxygen + 2 H+ <=> Hexadecenoyl-[acyl-carrier protein] + 2 Oxidized ferredoxin + 2 H2O (R08161, EC 1.14.19.2). Catalysed by acyl-[acyl-carrier protein] desaturase: JN531_007885.
- Long-chain fatty acid => Long-chain acyl-CoA. ATP + Long-chain fatty acid + CoA <=> AMP + Diphosphate + Long-chain acyl-CoA (R00390, EC 6.2.1.3). Catalysed by long-chain-fatty-acid---CoA ligase: JN531_005010, JN531_010280, JN531_011755.

## Other genes on the map
- acpP (JN531_014255): acyl carrier protein [K02078]
- JN531_014960: phosphopantetheine-binding protein [K02078]

## Modules complete in this genome
- beta-Oxidation, acyl-CoA synthesis (M00086)
- Fatty acid biosynthesis, initiation (M00082)
- Fatty acid biosynthesis, elongation (M00083)
